Tricarboxylic acid cycle in Cryobacterium adonitolivorans

Class: Carbohydrate metabolism. Proteins placed by automatic annotation (unreviewed entries).

Sub-pathway: succinyl-CoA from 2-oxoglutarate (dehydrogenase route)
Step 1 of 1: dihydrolipoyllysine-residue succinyltransferase (EC 2.3.1.61); oxoglutarate dehydrogenase (succinyl-transferring) (EC 1.2.4.2). Genes: E3O42_07205 (A0A4R8W5V3)
  N(6)-[(R)-dihydrolipoyl]-L-lysyl-[protein] + succinyl-CoA = N(6)-[(R)-S(8)-succinyldihydrolipoyl]-L-lysyl-[protein] + CoA [RHEA:15213]
  N(6)-[(R)-lipoyl]-L-lysyl-[protein] + 2-oxoglutarate + H(+) = N(6)-[(R)-S(8)-succinyldihydrolipoyl]-L-lysyl-[protein] + CO2 [RHEA:12188]

Sub-pathway: succinate from succinyl-CoA (ligase route)
Step 1 of 1: succinate--CoA ligase (ADP-forming) (EC 6.2.1.5); succinate--CoA ligase (GDP-forming) (EC 6.2.1.4). Genes: sucD (E3O42_06195, A0A4R8W6S8), sucC (E3O42_06190, A0A4R8W8F1)
  succinate + ATP + CoA = succinyl-CoA + ADP + phosphate [RHEA:17661]
  GTP + succinate + CoA = succinyl-CoA + GDP + phosphate [RHEA:22120]

Sub-pathway: fumarate from succinate (eukaryal route)
Step 1 of 1: succinate dehydrogenase (EC 1.3.5.1). Genes: E3O42_02765 (A0A4V3ID92)
  a quinone + succinate = fumarate + a quinol [RHEA:40523]

Sub-pathway: (S)-malate from fumarate
Step 1 of 1: fumarate hydratase (EC 4.2.1.2). Genes: fumC (E3O42_02145, A0A4V3IDC3)
  (S)-malate = fumarate + H2O [RHEA:12460]

Sub-pathway: oxaloacetate from (S)-malate (quinone route)
Step 1 of 1: malate dehydrogenase (quinone) (EC 1.1.5.4). Genes: mqo (E3O42_03250, A0A4R8WA73)
  (S)-malate + a quinone = a quinol + oxaloacetate [RHEA:46012]

Sub-pathway: isocitrate from oxaloacetate
Step 1 of 2: citrate synthase (unknown stereospecificity) (EC 2.3.3.16); citrate (Si)-synthase (EC 2.3.3.1). Genes: E3O42_06390 (A0A4R8W7X4), E3O42_07080 (A0A4R8W961)
  oxaloacetate + acetyl-CoA + H2O = citrate + CoA + H(+) [RHEA:16845]
Step 2 of 2: aconitate hydratase (EC 4.2.1.3). Genes: acnA (E3O42_15825, A0A4R8W284)
  citrate = D-threo-isocitrate [RHEA:10336]
